A KEGG organism pathway
Organism: Pseudomonas bijieensis (Prokaryotes > Bacteria > other Gammaproteobacteria > Pseudomonas)
Genes are placed on KEGG's reference pathway by orthology. The organism may not use every step.

[Interactions and regulation (reference wiring, genes placed by orthology)]
  GN234_03515 [prtC]/GN234_23140 [prtC] inhibits LL-37.
  GN234_00580 [acrA] group (GN234_00580 [acrA], GN234_01300 [acrA], GN234_11495 [acrA], GN234_25150 [acrA], GN234_28645 [acrA]) binds emhB group (emhB, GN234_00575 [acrB], GN234_01305 [acrB], GN234_25145 [acrB], GN234_28650 [acrB]).
  The complex of GN234_00580 [acrA] group + emhB group binds GN234_03850 [tolC]/GN234_15495 [tolC].
  lpxA activates KDO2-lipid A.

[Genes]
  GN234_25620: response regulator [K07660]
  GN234_11020: phosphoethanolamine--lipid A transferase [K03760; EC 2.7.8.43]
  GN234_03515: serralysin family metalloprotease [K01406; EC 3.4.24.40]
  GN234_23140: calcium-binding protein [K01406; EC 3.4.24.40]
  GN234_15350: AMIN domain-containing protein [K01448; EC 3.5.1.28]
  GN234_09710: L,D-transpeptidase family protein [K19236]
  GN234_11150: DegQ family serine endoprotease [K04771; EC 3.4.21.107]
  GN234_27205: PDZ domain-containing protein [K04771; EC 3.4.21.107]
  GN234_27210: PDZ domain-containing protein [K04771; EC 3.4.21.107]
  GN234_18150: thiol:disulfide interchange protein DsbA/DsbL [K03673; EC 1.8.4.15]
  GN234_10815: peptidylprolyl isomerase A [K03767; EC 5.2.1.8]
  GN234_00580: efflux RND transporter periplasmic adaptor subunit [K03585]
  GN234_01300: efflux RND transporter periplasmic adaptor subunit [K03585]
  GN234_11495: efflux RND transporter periplasmic adaptor subunit [K03585]
  GN234_25150: efflux RND transporter periplasmic adaptor subunit [K03585]
  GN234_28645: efflux RND transporter periplasmic adaptor subunit [K03585]
  GN234_00575: multidrug efflux RND transporter permease subunit [K18138]
  GN234_01305: efflux RND transporter permease subunit [K18138]
  emhB (GN234_11500): efflux RND transporter permease subunit EmhB [K18138]
  GN234_25145: multidrug efflux RND transporter permease subunit [K18138]
  GN234_28650: efflux RND transporter permease subunit [K18138]
  GN234_03850: TolC family protein [K12340]
  GN234_15495: TolC family outer membrane protein [K12340]
  lpxA (GN234_12555): acyl-ACP--UDP-N-acetylglucosamine O-acyltransferase [K00677; EC 2.3.1.129]
  mprF (GN234_12225): bifunctional lysylphosphatidylglycerol flippase/synthetase MprF [K14205; EC 2.3.2.3]

Name of this pathway: Cationic antimicrobial peptide (CAMP) resistance - Pseudomonas bijieensis
KEGG pathway pbz01503
Class: Human Diseases > Drug resistance: antimicrobial
